Clusters of the STRING functional association network
Organism: Oryza glaberrima

Cationic amino acid transporter, C-terminal, and Aromatic amino acid transport: I1P2R5_ORYGL, I1P8G9_ORYGL, I1Q2V7_ORYGL, I1Q7V3_ORYGL, I1QQS0_ORYGL
Mixed, incl. MSP (Major sperm protein) domain, and RNA polymerase II CTD heptapeptide repeat kinase activity: I1P644_ORYGL, I1PGY0_ORYGL, I1QN78_ORYGL, I1QSN8_ORYGL, I1QSN9_ORYGL, I1QTF1_ORYGL, I1R1J1_ORYGL
Mixed, incl. Glycosyl transferase, family 48, and Transcription factor, GATA, plant: I1NNS4_ORYGL, I1NRL2_ORYGL, I1NVZ3_ORYGL, I1NYZ2_ORYGL, I1P5W4_ORYGL, I1P6Y4_ORYGL, I1P755_ORYGL, I1PJ41_ORYGL, I1Q022_ORYGL, I1Q6W1_ORYGL, I1Q8C8_ORYGL, I1QDM2_ORYGL, I1QED5_ORYGL, I1QED7_ORYGL, I1QED9_ORYGL, I1QEE3_ORYGL, I1QLP9_ORYGL, I1R6U0_ORYGL
Glycosyl transferase, family 48, and Transcription factor, GATA, plant: I1NNS4_ORYGL, I1NRL2_ORYGL, I1NVZ3_ORYGL, I1NYZ2_ORYGL, I1P5W4_ORYGL, I1P6Y4_ORYGL, I1PJ41_ORYGL, I1Q022_ORYGL, I1Q6W1_ORYGL, I1QED5_ORYGL, I1QED9_ORYGL, I1QLP9_ORYGL
Glycosyl transferase, family 48: I1NNS4_ORYGL, I1NRL2_ORYGL, I1NVZ3_ORYGL, I1NYZ2_ORYGL, I1P5W4_ORYGL, I1P6Y4_ORYGL, I1Q6W1_ORYGL
Ysc84 actin-binding domain, and GAT domain: I1NLJ4_ORYGL, I1NYS7_ORYGL, I1PUK4_ORYGL, I1PWJ9_ORYGL, I1Q300_ORYGL, I1Q9P1_ORYGL
Mixed, incl. Domain present in VPS-27, Hrs and STAM, and Major facilitator superfamily: I1NSW2_ORYGL, I1P2Q5_ORYGL, I1PNJ8_ORYGL, I1Q2F1_ORYGL, I1Q3R5_ORYGL, I1QMH5_ORYGL, I1R3R7_ORYGL
Mixed, incl. Regulation of response to oxidative stress, and LIM domain: I1NZ36_ORYGL, I1P2L5_ORYGL, I1PHC5_ORYGL, I1PNB7_ORYGL, I1Q8H6_ORYGL
Photosystem II: I1NND9_ORYGL, I1NPP6_ORYGL, I1NRA6_ORYGL, I1NS31_ORYGL, I1NSI7_ORYGL, I1NTR5_ORYGL, I1NUZ0_ORYGL, I1NVJ3_ORYGL, I1P1M5_ORYGL, I1P5Y8_ORYGL, I1P6I5_ORYGL, I1P9M3_ORYGL, I1PB13_ORYGL, I1PB80_ORYGL, I1PD66_ORYGL, I1PFG6_ORYGL, OrsajCp002, OrsajCp009, I1PI00_ORYGL, I1PLF6_ORYGL, I1PLV0_ORYGL, I1PLV1_ORYGL, I1PN49_ORYGL, I1PR82_ORYGL, I1PX42_ORYGL, I1Q6A0_ORYGL, I1Q6D2_ORYGL, I1Q7Y2_ORYGL, I1Q819_ORYGL, I1Q820_ORYGL, I1QBC8_ORYGL, I1QBJ9_ORYGL, I1QBM2_ORYGL, I1QD46_ORYGL, I1QGF7_ORYGL, I1QGS2_ORYGL, I1QH71_ORYGL, I1QJY2_ORYGL, I1QK38_ORYGL, I1QKT5_ORYGL, OrsajCp045, I1QMQ5_ORYGL, I1QN54_ORYGL, I1QRU4_ORYGL, I1QT25_ORYGL, I1QUL5_ORYGL, I1QV65_ORYGL, I1QVM5_ORYGL, OrsajCp053, psbK, I1QYW3_ORYGL, I1R392_ORYGL, I1R4P4_ORYGL
Photosystem II: I1NND9_ORYGL, I1NRA6_ORYGL, I1NS31_ORYGL, I1NTR5_ORYGL, I1NVJ3_ORYGL, I1P1M5_ORYGL, I1P5Y8_ORYGL, I1P6I5_ORYGL, I1P9M3_ORYGL, I1PB13_ORYGL, I1PB80_ORYGL, I1PD66_ORYGL, OrsajCp002, OrsajCp009, I1PI00_ORYGL, I1PLV0_ORYGL, I1PLV1_ORYGL, I1PR82_ORYGL, I1PX42_ORYGL, I1Q6A0_ORYGL, I1Q6D2_ORYGL, I1Q7Y2_ORYGL, I1Q819_ORYGL, I1Q820_ORYGL, I1QBC8_ORYGL, I1QBJ9_ORYGL, I1QBM2_ORYGL, I1QD46_ORYGL, I1QGF7_ORYGL, I1QGS2_ORYGL, I1QH71_ORYGL, I1QKT5_ORYGL, OrsajCp045, I1QMQ5_ORYGL, I1QN54_ORYGL, I1QRU4_ORYGL, I1QT25_ORYGL, I1QUL5_ORYGL, I1QVM5_ORYGL, OrsajCp053, psbK, I1QYW3_ORYGL, I1R392_ORYGL, I1R4P4_ORYGL
Photosystem II: I1NND9_ORYGL, I1NRA6_ORYGL, I1NS31_ORYGL, I1NVJ3_ORYGL, I1P1M5_ORYGL, I1P6I5_ORYGL, I1P9M3_ORYGL, I1PB13_ORYGL, I1PB80_ORYGL, I1PD66_ORYGL, OrsajCp002, OrsajCp009, I1PI00_ORYGL, I1PLV0_ORYGL, I1PLV1_ORYGL, I1PX42_ORYGL, I1Q6A0_ORYGL, I1Q6D2_ORYGL, I1Q7Y2_ORYGL, I1QBC8_ORYGL, I1QBJ9_ORYGL, I1QBM2_ORYGL, I1QD46_ORYGL, I1QGS2_ORYGL, I1QH71_ORYGL, I1QKT5_ORYGL, OrsajCp045, I1QN54_ORYGL, I1QRU4_ORYGL, I1QT25_ORYGL, I1QUL5_ORYGL, I1QVM5_ORYGL, OrsajCp053, psbK, I1QYW3_ORYGL, I1R392_ORYGL
Photosystem II: I1NND9_ORYGL, I1NRA6_ORYGL, I1NS31_ORYGL, I1P1M5_ORYGL, I1PB13_ORYGL, I1PB80_ORYGL, I1PD66_ORYGL, OrsajCp002, OrsajCp009, I1PI00_ORYGL, I1PLV0_ORYGL, I1PX42_ORYGL, I1Q6A0_ORYGL, I1Q6D2_ORYGL, I1Q7Y2_ORYGL, I1QBC8_ORYGL, I1QBJ9_ORYGL, I1QBM2_ORYGL, I1QD46_ORYGL, I1QH71_ORYGL, I1QKT5_ORYGL, OrsajCp045, I1QN54_ORYGL, I1QRU4_ORYGL, I1QT25_ORYGL, I1QUL5_ORYGL, I1QVM5_ORYGL, OrsajCp053, psbK, I1QYW3_ORYGL, I1R392_ORYGL
Photosystem II, and Photosystem II protein: I1NND9_ORYGL, I1NRA6_ORYGL, I1PD66_ORYGL, OrsajCp002, OrsajCp009, I1PI00_ORYGL, I1PLV0_ORYGL, I1Q6A0_ORYGL, I1Q6D2_ORYGL, I1Q7Y2_ORYGL, I1QBC8_ORYGL, I1QBJ9_ORYGL, I1QBM2_ORYGL, I1QD46_ORYGL, I1QH71_ORYGL, I1QKT5_ORYGL, OrsajCp045, I1QN54_ORYGL, I1QRU4_ORYGL, I1QT25_ORYGL, I1QUL5_ORYGL, I1QVM5_ORYGL, OrsajCp053, psbK, I1QYW3_ORYGL, I1R392_ORYGL
Photosystem II, and Oxygen evolving activity: I1NND9_ORYGL, OrsajCp002, OrsajCp009, I1PI00_ORYGL, I1PLV0_ORYGL, I1Q6A0_ORYGL, I1Q6D2_ORYGL, I1Q7Y2_ORYGL, I1QBC8_ORYGL, I1QBJ9_ORYGL, I1QBM2_ORYGL, I1QD46_ORYGL, I1QKT5_ORYGL, OrsajCp045, I1QN54_ORYGL, I1QRU4_ORYGL, I1QUL5_ORYGL, I1QVM5_ORYGL, OrsajCp053, psbK, I1QYW3_ORYGL
Photosystem II, and Photosystem II PsbX: I1NND9_ORYGL, OrsajCp002, I1PI00_ORYGL, I1Q7Y2_ORYGL, I1QBC8_ORYGL, I1QBJ9_ORYGL, I1QD46_ORYGL, I1QKT5_ORYGL, OrsajCp045, OrsajCp053, psbK, I1QYW3_ORYGL
Mixed, incl. Light-harvesting complex, and Oxygen evolving enhancer protein 3 (PsbQ): I1NND9_ORYGL, I1Q7Y2_ORYGL, I1QBC8_ORYGL, I1QBJ9_ORYGL, I1QYW3_ORYGL
Photosystem antenna protein-like, and Photosystem II reaction center: OrsajCp009, I1Q6A0_ORYGL, I1Q6D2_ORYGL, I1QRU4_ORYGL, I1QVM5_ORYGL
Mixed, incl. Phosphatidylethanolamine-binding protein, and Chk1/Chk2(Cds1) mediated inactivation of Cyclin B:Cdk1 complex: I1NU71_ORYGL, I1PKC9_ORYGL, I1Q7T5_ORYGL, I1QQ51_ORYGL, I1R519_ORYGL
Photosystem II PsbR, and Pigment binding: I1NTR5_ORYGL, I1PR82_ORYGL, I1Q819_ORYGL, I1Q820_ORYGL, I1QGF7_ORYGL, I1R4P4_ORYGL
PsbP, C-terminal: I1NPP6_ORYGL, I1NSI7_ORYGL, I1PLF6_ORYGL, I1QK38_ORYGL, I1QV65_ORYGL
Mixed, incl. Photosystem I, and Atypical dual-specificity phosphatase Siw14-like: I1NU00_ORYGL, I1NUV4_ORYGL, I1NVE6_ORYGL, I1NVI5_ORYGL, I1NY90_ORYGL, I1P185_ORYGL, I1P472_ORYGL, I1P4B8_ORYGL, I1P4K5_ORYGL, I1P4P6_ORYGL, I1P7R9_ORYGL, I1PA29_ORYGL, I1PG16_ORYGL, I1PIH3_ORYGL, I1PL36_ORYGL, I1PNF8_ORYGL, I1PR47_ORYGL, I1PRM2_ORYGL, I1PRQ4_ORYGL, I1PUN7_ORYGL, I1PXS6_ORYGL, I1PXV8_ORYGL, I1Q0H7_ORYGL, OrsajCp025, OrsajCp089, I1Q7E3_ORYGL, I1Q830_ORYGL, I1QA92_ORYGL, I1QEK5_ORYGL, I1QIY8_ORYGL, I1QKF7_ORYGL, I1QKU4_ORYGL, I1QP99_ORYGL, I1QPV7_ORYGL, OrsajCp024, I1R4N8_ORYGL, I1R5X4_ORYGL, I1R5X5_ORYGL
Mixed, incl. Photosystem I, and Cyanobacterial and plant NDH-1 subunit O: I1NU00_ORYGL, I1NUV4_ORYGL, I1NVE6_ORYGL, I1NY90_ORYGL, I1P472_ORYGL, I1P4B8_ORYGL, I1P4K5_ORYGL, I1P4P6_ORYGL, I1P7R9_ORYGL, I1PA29_ORYGL, I1PG16_ORYGL, I1PIH3_ORYGL, I1PL36_ORYGL, I1PNF8_ORYGL, I1PRM2_ORYGL, I1PUN7_ORYGL, I1PXS6_ORYGL, I1PXV8_ORYGL, OrsajCp025, OrsajCp089, I1Q7E3_ORYGL, I1Q830_ORYGL, I1QA92_ORYGL, I1QEK5_ORYGL, I1QIY8_ORYGL, I1QKF7_ORYGL, I1QKU4_ORYGL, I1QP99_ORYGL, I1QPV7_ORYGL, OrsajCp024, I1R4N8_ORYGL, I1R5X4_ORYGL, I1R5X5_ORYGL
Photosystem I: I1NY90_ORYGL, I1P4K5_ORYGL, I1PG16_ORYGL, I1PL36_ORYGL, I1PXV8_ORYGL, OrsajCp025, OrsajCp089, I1Q830_ORYGL, I1QA92_ORYGL, I1QEK5_ORYGL, I1QIY8_ORYGL, I1QKF7_ORYGL, I1QKU4_ORYGL, I1QP99_ORYGL, I1QPV7_ORYGL, OrsajCp024, I1R4N8_ORYGL, I1R5X5_ORYGL
Photosystem I: I1PG16_ORYGL, I1PL36_ORYGL, I1PXV8_ORYGL, OrsajCp025, OrsajCp089, I1Q830_ORYGL, I1QA92_ORYGL, I1QEK5_ORYGL, I1QKF7_ORYGL, I1QPV7_ORYGL, OrsajCp024, I1R4N8_ORYGL, I1R5X5_ORYGL
Photosystem I reaction center subunit V/PsaK, and Photosynthesis, light harvesting in photosystem I: I1PL36_ORYGL, I1Q830_ORYGL, I1QEK5_ORYGL, I1QPV7_ORYGL, I1R5X5_ORYGL
Photosystem I reaction center, and Photosystem I PsaA/PsaB, conserved site: I1PG16_ORYGL, OrsajCp025, I1QA92_ORYGL, I1QKF7_ORYGL, OrsajCp024
Mixed, incl. Photosynthetic electron transport in photosystem I, and Cyanobacterial and plant NDH-1 subunit O: I1NU00_ORYGL, I1NUV4_ORYGL, I1NVE6_ORYGL, I1P472_ORYGL, I1P4B8_ORYGL, I1P7R9_ORYGL, I1PA29_ORYGL, I1PNF8_ORYGL, I1PRM2_ORYGL, I1PUN7_ORYGL, I1PXS6_ORYGL, I1Q7E3_ORYGL
Mixed, incl. Photosynthetic electron transport in photosystem I, and Oxygen-evolving enhancer protein 3: I1NU00_ORYGL, I1NUV4_ORYGL, I1P472_ORYGL, I1P7R9_ORYGL, I1PNF8_ORYGL, I1PUN7_ORYGL, I1Q7E3_ORYGL
Mixed, incl. Ycf4, and Photosystem I Ycf3, assembly: I1NMI8_ORYGL, OrsajCp040, I1PKW6_ORYGL, I1PKW7_ORYGL, I1QKV1_ORYGL, I1QRU2_ORYGL, I1QWG9_ORYGL
Thiol protease inhibitor, and Xyloglucan fucosyltransferase: I1NSH4_ORYGL, I1NZD5_ORYGL, I1PGF2_ORYGL, I1PLQ2_ORYGL, I1PLQ3_ORYGL, I1PWR5_ORYGL
Mixed, incl. Folic acid binding, and Protein ENHANCED DISEASE RESISTANCE 2, C-terminal: I1NL88_ORYGL, I1NQ58_ORYGL, I1P1R4_ORYGL, I1PEI4_ORYGL, I1QGC6_ORYGL
GDSL lipase/esterase-like, plant, and Protein of unknown function DUF594: I1NK49_ORYGL, I1NL90_ORYGL, I1NL94_ORYGL, I1NME0_ORYGL, I1NMT5_ORYGL, I1NPL8_ORYGL, I1NQ66_ORYGL, I1NQ73_ORYGL, I1NRE7_ORYGL, I1NSB6_ORYGL, I1NUB7_ORYGL, I1NWA2_ORYGL, I1NXR5_ORYGL, I1NY20_ORYGL, I1NYW1_ORYGL, I1NZM0_ORYGL, I1P2Z5_ORYGL, I1P2Z6_ORYGL, I1P3A3_ORYGL, I1P3Y6_ORYGL, I1P444_ORYGL, I1P970_ORYGL, I1PBJ3_ORYGL, I1PBJ4_ORYGL, I1PBJ5_ORYGL, I1PHM0_ORYGL, I1PIW8_ORYGL, I1PK34_ORYGL, I1PP75_ORYGL, I1PRE6_ORYGL, I1PTA7_ORYGL, I1PTA9_ORYGL, I1PTC4_ORYGL, I1PXB5_ORYGL, I1Q2A7_ORYGL, I1Q2A8_ORYGL, I1Q2I5_ORYGL, I1Q2S0_ORYGL, I1Q325_ORYGL, I1Q3X4_ORYGL, I1Q5E5_ORYGL, I1Q5W4_ORYGL, I1QE04_ORYGL, I1QH13_ORYGL, I1QM93_ORYGL, I1QPC4_ORYGL, I1QQU8_ORYGL, I1QTN4_ORYGL, I1QU54_ORYGL, I1QU56_ORYGL, I1QU59_ORYGL, I1QUV9_ORYGL, I1QY28_ORYGL, I1QYN7_ORYGL
GDSL lipase/esterase-like, plant, and Protein of unknown function DUF594: I1NK49_ORYGL, I1NL90_ORYGL, I1NL94_ORYGL, I1NME0_ORYGL, I1NMT5_ORYGL, I1NPL8_ORYGL, I1NQ66_ORYGL, I1NQ73_ORYGL, I1NRE7_ORYGL, I1NSB6_ORYGL, I1NWA2_ORYGL, I1NXR5_ORYGL, I1NY20_ORYGL, I1NYW1_ORYGL, I1NZM0_ORYGL, I1P2Z5_ORYGL, I1P2Z6_ORYGL, I1P3Y6_ORYGL, I1P444_ORYGL, I1PBJ3_ORYGL, I1PBJ4_ORYGL, I1PBJ5_ORYGL, I1PHM0_ORYGL, I1PIW8_ORYGL, I1PK34_ORYGL, I1PRE6_ORYGL, I1PTA7_ORYGL, I1PTA9_ORYGL, I1PTC4_ORYGL, I1PXB5_ORYGL, I1Q2A7_ORYGL, I1Q2A8_ORYGL, I1Q2I5_ORYGL, I1Q2S0_ORYGL, I1Q325_ORYGL, I1Q3X4_ORYGL, I1Q5E5_ORYGL, I1Q5W4_ORYGL, I1QE04_ORYGL, I1QH13_ORYGL, I1QM93_ORYGL, I1QPC4_ORYGL, I1QQU8_ORYGL, I1QTN4_ORYGL, I1QU54_ORYGL, I1QU56_ORYGL, I1QU59_ORYGL, I1QY28_ORYGL, I1QYN7_ORYGL
GDSL lipase/esterase-like, plant, and Pollen allergen Lol p2: I1NK49_ORYGL, I1NL90_ORYGL, I1NL94_ORYGL, I1NPL8_ORYGL, I1NQ66_ORYGL, I1NQ73_ORYGL, I1NRE7_ORYGL, I1NXR5_ORYGL, I1P2Z5_ORYGL, I1P2Z6_ORYGL, I1P3Y6_ORYGL, I1P444_ORYGL, I1PIW8_ORYGL, I1PK34_ORYGL, I1PRE6_ORYGL, I1PTA7_ORYGL, I1PTA9_ORYGL, I1PXB5_ORYGL, I1Q2A7_ORYGL, I1Q2A8_ORYGL, I1Q2I5_ORYGL, I1Q2S0_ORYGL, I1Q325_ORYGL, I1Q5E5_ORYGL, I1Q5W4_ORYGL, I1QE04_ORYGL, I1QTN4_ORYGL, I1QU54_ORYGL, I1QU56_ORYGL, I1QY28_ORYGL, I1QYN7_ORYGL
GDSL lipase/esterase-like, plant, and Pollen allergen Lol p2: I1NK49_ORYGL, I1NL90_ORYGL, I1NL94_ORYGL, I1NQ73_ORYGL, I1NRE7_ORYGL, I1NXR5_ORYGL, I1P2Z5_ORYGL, I1P2Z6_ORYGL, I1P3Y6_ORYGL, I1P444_ORYGL, I1PK34_ORYGL, I1PRE6_ORYGL, I1PTA7_ORYGL, I1PTA9_ORYGL, I1PXB5_ORYGL, I1Q2S0_ORYGL, I1Q325_ORYGL, I1Q5W4_ORYGL, I1QE04_ORYGL, I1QTN4_ORYGL, I1QU54_ORYGL, I1QY28_ORYGL, I1QYN7_ORYGL
GDSL lipase/esterase-like, plant, and Pollen allergen Lol p2: I1NK49_ORYGL, I1NL94_ORYGL, I1NQ73_ORYGL, I1NRE7_ORYGL, I1NXR5_ORYGL, I1P2Z5_ORYGL, I1P2Z6_ORYGL, I1P444_ORYGL, I1PK34_ORYGL, I1PRE6_ORYGL, I1PTA7_ORYGL, I1PTA9_ORYGL, I1PXB5_ORYGL, I1Q2S0_ORYGL, I1QE04_ORYGL
Pollen allergen Lol p2, and GDSL lipase/esterase-like, plant: I1NL94_ORYGL, I1NRE7_ORYGL, I1NXR5_ORYGL, I1PK34_ORYGL, I1PTA9_ORYGL, I1PXB5_ORYGL
GDSL lipase/esterase-like, plant, and Protein of unknown function, DUF594: I1NK49_ORYGL, I1NQ73_ORYGL, I1P2Z6_ORYGL, I1P444_ORYGL, I1PRE6_ORYGL, I1Q2S0_ORYGL
GDSL lipase/esterase-like, plant, and Lateral root morphogenesis: I1NL90_ORYGL, I1Q325_ORYGL, I1Q5W4_ORYGL, I1QTN4_ORYGL, I1QY28_ORYGL
GDSL-like Lipase/Acylhydrolase, and Response to photooxidative stress: I1NPL8_ORYGL, I1PIW8_ORYGL, I1Q2A8_ORYGL, I1Q2I5_ORYGL, I1Q5E5_ORYGL, I1QU56_ORYGL
